EMBL GEMs Janibacter melonis CD11 4: Alanine and Aspartate Metabolism
Organism: Janibacter melonis CD11 4
5 reactions and 7 genes.
The model file names no subsystems; reactions are grouped by the subsystem or pathway that their identifiers have in BiGG, VMH, KEGG or MetaCyc, so a group may be only a fragment of its pathway.

- L-Alanine <=> D-Alanine in the cytosol. Alanine racemase (EC 5.1.1.1), encoded by WP_068273244.1.
- D-Alanine + FAD + H2O => FADH2 + Ammonium + Pyruvate in the cytosol. D-Amino acid dehydrogenase (EC 1.4.99.1), encoded by WP_083968825.1.
- 2-Oxoglutarate + L-Alanine <=> L-Glutamate + Pyruvate in the cytosol. L-alanine transaminase (EC 2.6.1.2), encoded by WP_068272692.1 or WP_083969081.1.
- 2-Oxoglutarate + L-Aspartate <=> L-Glutamate + Oxaloacetate in the cytosol. Aspartate transaminase (EC 2.6.1.1), encoded by WP_068270171.1 or WP_068272692.1 or WP_068273767.1.
- L-Aspartate + H2O + O2 => Hydrogen peroxide + Ammonium + Oxaloacetate in the cytosol. L-aspartate oxidase (EC 1.4.3.2), encoded by WP_068272778.1.

Genes: WP_068273244.1, WP_068272692.1, WP_083969081.1, WP_068272778.1, WP_068270171.1, WP_068273767.1, WP_083968825.1